L-leucine biosynthesis in Bradyrhizobium retamae

Class: Amino-acid biosynthesis. Proteins placed by automatic annotation (unreviewed entries).

Sub-pathway: L-leucine from 3-methyl-2-oxobutanoate
Step 1 of 4: 2-isopropylmalate synthase (EC 2.3.3.13). Genes: leuA (CQ13_09790, A0A0R3MF94)
  3-methyl-2-oxobutanoate + acetyl-CoA + H2O = (2S)-2-isopropylmalate + CoA + H(+) [RHEA:21524]
Step 2 of 4: 3-isopropylmalate dehydratase (EC 4.2.1.33). Genes: leuC (CQ13_18770, A0A0R3N9U3), leuD (CQ13_18735, A0A0R3N9Z7)
  (2R,3S)-3-isopropylmalate = (2S)-2-isopropylmalate [RHEA:32287]
Step 3 of 4: 3-isopropylmalate dehydrogenase (EC 1.1.1.85). Genes: leuB (CQ13_18700, A0A0R3N925)
  (2R,3S)-3-isopropylmalate + NAD(+) = 4-methyl-2-oxopentanoate + CO2 + NADH [RHEA:32271]
Step 4 of 4: branched-chain-amino-acid transaminase (EC 2.6.1.42). Genes: CQ13_17495 (A0A0R3NA49)
  L-isoleucine + 2-oxoglutarate = (S)-3-methyl-2-oxopentanoate + L-glutamate [RHEA:24801]
  L-leucine + 2-oxoglutarate = 4-methyl-2-oxopentanoate + L-glutamate [RHEA:18321]
  L-valine + 2-oxoglutarate = 3-methyl-2-oxobutanoate + L-glutamate [RHEA:24813]
Step 4 of 4: branched-chain-amino-acid transaminase (EC 2.6.1.42). Genes: ilvE (CQ13_17490, A0A0R3NA97)
  L-isoleucine + 2-oxoglutarate = (S)-3-methyl-2-oxopentanoate + L-glutamate [RHEA:24801]
  L-valine + 2-oxoglutarate = 3-methyl-2-oxobutanoate + L-glutamate [RHEA:24813]
  L-leucine + 2-oxoglutarate = 4-methyl-2-oxopentanoate + L-glutamate [RHEA:18321]
